NADH to cytochrome bd oxidase electron transfer II

Organism: Lactococcus lactis 1064-C11
Source: Lactococcus_lactis_1064_C11_PGDB PathoLogic 1.0 (computationally predicted pathway/genome database)

Identifier: PWY0-1568
Pathway class: Aerobic Respiration; Electron Transfer Chains
Evidence: computational

Reactions in order:
1. a ubiquinone + NADH [in] + H+ [in] => a ubiquinol + NAD+ [in] (EC 1.6.5.9; RXN0-5330)
   no enzyme is linked to this step in the database
2. 2 ubiquinol + dioxygen [in] + 4 H+ [in] => 2 ubiquinone + 4 H+ [out] + 2 H2O [in] (EC 7.1.1.7; RXN0-5266)
   enzyme: Cytochrome bd-I ubiquinol oxidase subunit 2, encoded by cydB (PPHIGDPK_02093)
   enzyme: Cytochrome bd ubiquinol oxidase subunit 1, encoded by cydA (PPHIGDPK_02094)

Genes (2): cydB, cydA
